XMP biosynthesis via de novo pathway in Paenibacillus macerans

Class: Purine metabolism. Proteins placed by automatic annotation (unreviewed entries).

Sub-pathway: XMP from IMP
Step 1 of 1: IMP dehydrogenase (EC 1.1.1.205). Genes: guaB (DJ90_6512, A0A090Y824)
  IMP + NAD(+) + H2O = XMP + NADH + H(+) [RHEA:11708]
